Organism: Acidisoma PAMC 29798, genome GCF_030252425.1 (Alphaproteobacteria); 8 of 8 orthologous groups of one pathway present.

- Zwf, Glucose-6-phosphate dehydrogenase (COG0364; EC 1.1.1.49): QP803_RS14815 (WP_284944248.1, 507 aa), QP803_RS17720 (WP_284944799.1, 490 aa)
  D-glucose 6-phosphate + NADP(+) = 6-phospho-D-glucono-1,5-lactone + NADPH + H(+)
- Pgl, 6-phosphogluconolactonase (COG0363; EC 3.1.1.31): QP803_RS10590 (WP_284947720.1, 240 aa)
  6-phospho-D-glucono-1,5-lactone + H2O = 6-phospho-D-gluconate + H(+)
- Gnd, 6-phosphogluconate dehydrogenase (COG0362; EC 1.1.1.44): QP803_RS03055 (WP_284946206.1, 481 aa)
  6-phospho-D-gluconate + NADP(+) = D-ribulose 5-phosphate + CO2 + NADPH
- Rpe, Ribulose-5-phosphate 3-epimerase (COG0036; EC 5.1.3.1): QP803_RS09365 (WP_284947498.1, 225 aa), QP803_RS19465 (WP_284945124.1, 233 aa)
  D-ribulose 5-phosphate = D-xylulose 5-phosphate
- RpiA, Ribose 5-phosphate isomerase A (COG0120; EC 5.3.1.6): QP803_RS06820 (WP_284947034.1, 239 aa)
  aldehydo-D-ribose 5-phosphate = D-ribulose 5-phosphate
- RpiB, Ribose 5-phosphate isomerase B (COG0698; EC 5.3.1.6): QP803_RS07195 (WP_284947103.1, 154 aa)
  aldehydo-D-ribose 5-phosphate = D-ribulose 5-phosphate
- TktA, Transketolase (COG0021; EC 2.2.1.1): QP803_RS15520 (WP_284944380.1, 642 aa), QP803_RS15665 (WP_284944407.1, 681 aa)
  D-sedoheptulose 7-phosphate + D-glyceraldehyde 3-phosphate = aldehydo-D-ribose 5-phosphate + D-xylulose 5-phosphate
- TalB, Transaldolase (COG0176; EC 2.2.1.2): QP803_RS03400 (WP_284946269.1, 361 aa), QP803_RS06195 (WP_284946913.1, 229 aa), QP803_RS11295 (WP_284943583.1, 162 aa), QP803_RS11300 (WP_284943584.1, 106 aa)
  D-sedoheptulose 7-phosphate + D-glyceraldehyde 3-phosphate = D-erythrose 4-phosphate + beta-D-fructose 6-phosphate

Pathway or system: Pentose phosphate pathway.
